Propanoyl-CoA degradation in Sphingomonas glacialis

Class: Metabolic intermediate metabolism. Proteins placed by automatic annotation (unreviewed entries).

Sub-pathway: succinyl-CoA from propanoyl-CoA
Step 1 of 3: propionyl-CoA carboxylase (EC 6.4.1.3). Genes: EAH76_00440 (A0A502G2U7)
  propanoyl-CoA + hydrogencarbonate + ATP = (S)-methylmalonyl-CoA + ADP + phosphate + H(+) [RHEA:23720]
